# Sulfur relay system - Legionella hackeliae
KEGG pathway lha04122
Organism: Legionella hackeliae (Prokaryotes > Bacteria > other Gammaproteobacteria > Legionella)
Genes are placed on KEGG's reference pathway by orthology. The organism may not use every step.
Class: Genetic Information Processing > Folding, sorting and degradation

Ubiquitin and ubiquitin-like proteins (Ubls) are signalling messengers that control many cellular functions, such as cell proliferation, apoptosis, and DNA repair. It is suggested that Ub-protein modification evolved from prokaryotic sulfurtransfer systems. Molybdenum cofactor (Moco) and thiamin are sulfur-containing cofactors whose biosynthesis includes a key sulfur transfer step that uses unique sulfur carrier proteins, MoaD and ThiS. Ubiquitin, MoaD, and ThiS are all structurally related proteins whose C-termini are activated through adenylation by homologous E1-like enzymes. s2T biosynthesis may share similar chemistry with Moco and thiamin synthesis. In Saccharomyces cerevisiae, Urm1 and Uba4 function as part of a ubl protein conjugation system, though they have sequence homology to bacterial sulfur-transfer enzymes and the ability to function in sulfur transfer.

Interactions and regulation (reference wiring, genes placed by orthology)
- Key: -> activation, -| inhibition, => induced expression, =| repressed expression, --- binding, -+- dissociation, ..> indirect effect, -/- lost interaction, ... state change.
- iscS -> LHA_0651 [tusA]
- LHA_pA0111 [moaD] --- LHA_pA0112 [moeZR]
- iscS -> LHA_pA0112 [moeZR]

Genes
- iscS (LHA_2202): Cysteine desulfurase [K04487; EC 2.8.1.7]
- LHA_0651: conserved protein of unknown function [K04085; EC 2.8.1.-]
- mnmA (LHA_1786): tRNA-specific 2-thiouridylase mnmA [K00566; EC 2.8.1.13]
- LHA_0652: tRNA methyl transferase-like protein [K00566; EC 2.8.1.13]
- LHA_pA0111: putative Molybdopterin synthase/thiamin biosynthesis sulphur carrier [K03636]
- LHA_pA0112: Molybdenum cofactor biosynthesis [K21147; EC 2.7.7.80, 2.7.7.-, 2.8.1.11, 2.8.1.-]
